Benzoate degradation in unclassified Lachnospiraceae (metagenomic species pangenome msp_1123)
Subsystem of Gut microbiome atlas model msp_1123, a genome-scale metabolic model of unclassified Lachnospiraceae (metagenomic species pangenome msp_1123). It holds 7 reactions.
The model file names no subsystems; reactions are grouped by the subsystem or pathway that their identifiers have in BiGG, VMH, KEGG or MetaCyc, so a group may be only a fragment of its pathway.

1. 4-hydroxybenzoate,NADH:oxygen oxidoreductase (3-hydroxylating), EC 1.14.13.2, 1.14.13.33
   NADPH + O2 + H+ + 4-Hydroxybenzoate -> H2O + NADP + Protocatechuate  (cytosol)

2. Protocatechuate:oxygen 3,4-oxidoreductase (decyclizing), EC 1.13.11.3
   O2 + Protocatechuate -> 2 H+ + 3-Carboxy-cis,cis-muconate  (cytosol)

3. 2-Carboxy-2,5-dihydro-5-oxofuran-2-acetate lyase (decyclizing), EC 5.5.1.2
   4-Carboxymuconolactone <-> H+ + 3-Carboxy-cis,cis-muconate  (cytosol)

4. 2-hydroxymuconic semi-aldehyde, EC 3.7.1.9
   H2O + 2-Hydroxymuconic semialdehyde -> Formate + H+ + Oxopent-4-enoate  (cytosol)

5. 4-Carboxymuconolactone carboxy-lyase, EC 4.1.1.44
   H+ + 4-Carboxymuconolactone <-> CO2 + 3-oxoadipate-enol-lactone  (cytosol)

6. 4-Carboxymethylbut-3-en-4-olide enol-lactonohydrolase, EC 3.1.1.24
   H2O + 3-oxoadipate-enol-lactone -> H+ + 3-Oxoadipate  (cytosol)

7. Succinyl-CoA:3-oxoadipate CoA-transferase, EC 2.8.3.6
   Succinyl-CoA + 3-Oxoadipate <-> Succinate + 3-Oxoadipyl-CoA  (cytosol)